MapMan bin: Protein homeostasis > autophagy > initiation complex
Species: Glycine max
Database: MapMan bin assignment (MapMan store resource 533)
Identifier: 19.3.1
Parent bin: Protein homeostasis > autophagy
Child terms with annotated genes: Protein homeostasis > autophagy > initiation complex > kinase component ATG1 (4); Protein homeostasis > autophagy > initiation complex > accessory component ATG13 (4); Protein homeostasis > autophagy > initiation complex > multifunctional scaffold component ATG11 (2); Protein homeostasis > autophagy > initiation complex > accessory component ATG101 (1)

Protein homeostasis > autophagy > initiation complex > kinase component ATG1 (4):
- LOC100779262 (serine/threonine-protein kinase ATG1a)
- LOC100782508 (serine/threonine-protein kinase ATG1a)
- LOC100791596 (serine/threonine-protein kinase ATG1c)
- LOC100789255 (serine/threonine-protein kinase ATG1c)

Protein homeostasis > autophagy > initiation complex > accessory component ATG13 (4):
LOC100798585, LOC100818104, LOC100778254, LOC100816476

Protein homeostasis > autophagy > initiation complex > multifunctional scaffold component ATG11 (2):
LOC100794018, LOC100792447

Protein homeostasis > autophagy > initiation complex > accessory component ATG101 (1):
- LOC100811916 (autophagy-related protein 101-like)
